MapMan bin: Enzyme classification > EC_6 ligases
Species: Lonicera japonica
Database: MapMan bin assignment (PLAZA 5.0)
Identifier: 50.6
Parent bin: Enzyme classification
Child terms with annotated genes: Enzyme classification > EC_6 ligases > EC_6.1 ligase forming carbon-oxygen bond (1); Enzyme classification > EC_6 ligases > EC_6.2 ligase forming carbon-sulfur bond (5); Enzyme classification > EC_6 ligases > EC_6.4 ligase forming carbon-carbon bond (3)

Enzyme classification > EC_6 ligases > EC_6.1 ligase forming carbon-oxygen bond (1):
- Lj7C253T7

Enzyme classification > EC_6 ligases > EC_6.2 ligase forming carbon-sulfur bond (5):
- Lj9C365T17
- Lj2C168G9
- Lj7C501T6
- Lj8A208T61
- Lj2A1210T29

Enzyme classification > EC_6 ligases > EC_6.4 ligase forming carbon-carbon bond (3):
- Lj1P50T55
- Lj3A846T60
- Lj6A707T49
